Organism: Phyllostachys edulis
Source: MapMan bin assignment (PLAZA 5.0)

Genes assigned to this bin (2):
- PH02Gene08613
- PH02Gene43388

MapMan bin: Cell wall organisation > cutin and suberin > export > cuticular lipid transfer accessory factor (LTPG)
Identifier: 21.9.4.4
Parent bin: Cell wall organisation > cutin and suberin > export
